D-alanine biosynthesis in Hallella colorans

Class: Amino-acid biosynthesis. Proteins placed by automatic annotation (unreviewed entries).

Sub-pathway: D-alanine from L-alanine
Step 1 of 1: alanine racemase (EC 5.1.1.1). Genes: C7379_11541 (A0A2U0U4S3)
  L-alanine = D-alanine [RHEA:20249]
